Pathway: Bacterial chemotaxis - Pelagibacterium flavum
KEGG pathway pem02030
Organism: Pelagibacterium flavum (Prokaryotes > Bacteria > Alphaproteobacteria > Pelagibacterium)
Projected from a reference pathway through KEGG orthologs, so not all of it need apply to this organism.
Class: Cellular Processes > Cell motility

Interactions and regulation (reference wiring, genes placed by orthology):
* Key: -> activation, -| inhibition, => induced expression, =| repressed expression, --- binding, -+- dissociation, ..> indirect effect, -/- lost interaction, ... state change.
* OF122_02630 [cheA]/OF122_18790 [cheA] -> OF122_02625 [cheY] group (OF122_02625 [cheY], OF122_02680 [cheY], OF122_04720 [cheY], OF122_18795 [cheY]); OF122_02675 [cheB]/OF122_18765 [cheB] (phosphorylation)
* OF122_02675 [cheB]/OF122_18765 [cheB] -> OF122_13985 [mcp] group (OF122_13985 [mcp], OF122_18780 [mcp], OF122_01310 [mcp], OF122_02985 [mcp], OF122_06210 [mcp], OF122_07495 [mcp], OF122_04575 [tsr]) (demethylation, inhibition)
* OF122_13985 [mcp] group -> the complex of OF122_02635 [cheW]/OF122_18775 [cheW]/OF122_18785 [cheW] + OF122_02630 [cheA]/OF122_18790 [cheA]
* OF122_02625 [cheY] group ..> the complex of fliN/OF122_09520 [fliN] + fliM + fliG
* the complex of fliN/OF122_09520 [fliN] + fliM + fliG ..> the complex of motA + OF122_04380 [motB]/OF122_10545 [motB]
* OF122_02650 [cheD] -> OF122_13985 [mcp] group
* OF122_02670 [cheR]/OF122_18770 [cheR] -> OF122_13985 [mcp] group (methylation, inhibition)
* fliN/OF122_09520 [fliN] -| OF122_02625 [cheY] group (dephosphorylation)
* D-Ribose -> OF122_01425 [rbsB] group (OF122_01425 [rbsB], OF122_01750 [rbsB], OF122_05785 [rbsB], OF122_13610 [rbsB], OF122_13890 [rbsB], OF122_13900 [rbsB], OF122_01735 [rbsB], OF122_16895 [rbsB])
* Serine -> OF122_04575 [tsr]
* OF122_04575 [tsr] -> the complex of OF122_02635 [cheW]/OF122_18775 [cheW]/OF122_18785 [cheW] + OF122_02630 [cheA]/OF122_18790 [cheA]

Genes:
* OF122_13985: methyl-accepting chemotaxis protein [K03406]
* OF122_18780: methyl-accepting chemotaxis protein [K03406]
* OF122_01310: methyl-accepting chemotaxis protein [K03406]
* OF122_02985: methyl-accepting chemotaxis protein [K03406]
* OF122_06210: methyl-accepting chemotaxis protein [K03406]
* OF122_07495: methyl-accepting chemotaxis protein [K03406]
* OF122_04575: methyl-accepting chemotaxis protein [K05874]
* OF122_01425: substrate-binding domain-containing protein [K10439]
* OF122_01750: substrate-binding domain-containing protein [K10439]
* OF122_05785: substrate-binding domain-containing protein [K10439]
* OF122_13610: ABC transporter substrate-binding protein [K10439]
* OF122_13890: sugar-binding protein [K10439]
* OF122_13900: sugar-binding protein [K10439]
* OF122_01735: substrate-binding domain-containing protein [K10439]
* OF122_16895: sugar ABC transporter substrate-binding protein [K10439]
* OF122_02630: chemotaxis protein CheA [K03407; EC 2.7.13.3]
* OF122_18790: chemotaxis protein CheA [K03407; EC 2.7.13.3]
* OF122_02635: chemotaxis protein CheW [K03408]
* OF122_18775: chemotaxis protein CheW [K03408]
* OF122_18785: chemotaxis protein CheW [K03408]
* OF122_02625: response regulator [K03413]
* OF122_02680: response regulator [K03413]
* OF122_04720: response regulator [K03413]
* OF122_18795: response regulator [K03413]
* OF122_02675: chemotaxis response regulator protein-glutamate methylesterase [K03412; EC 3.1.1.61, 3.5.1.44]
* OF122_18765: chemotaxis response regulator protein-glutamate methylesterase [K03412; EC 3.1.1.61, 3.5.1.44]
* OF122_02650: chemotaxis protein CheD [K03411; EC 3.5.1.44]
* OF122_02670: protein-glutamate O-methyltransferase [K00575; EC 2.1.1.80]
* OF122_18770: chemotaxis protein CheR [K00575; EC 2.1.1.80]
* fliG (OF122_04775): flagellar motor switch protein FliG [K02410]
* fliM (OF122_08375): flagellar motor switch protein FliM [K02416]
* fliN (OF122_04765): flagellar motor switch protein FliN [K02417]
* OF122_09520: FliM/FliN family flagellar motor switch protein [K02417]
* motA (OF122_10550): flagellar motor stator protein MotA [K02556]
* OF122_04380: peptidoglycan -binding protein [K02557]
* OF122_10545: OmpA family protein [K02557]
